Inflammasomes

Organism: Bos taurus
Source: Reactome R-BTA-622312

Inferred computationally, by protein orthology, from the curated human pathway; names of forms and residue numbers follow that pathway's proteins.

Part of: Nucleotide-binding domain, leucine rich repeat containing receptor (NLR) signaling pathways
Sub-pathways:
- The NLRP1 inflammasome
- The NLRP3 inflammasome

PMID: 19120479, 17186029, 15162420, 20303873, 12620239, 19302049, 19120480, 17164409

Genes (sub-pathways included) (13): A0A3Q1M2Q8, BCL2, BCL2L1, HSP90AB1, NLRP1, NLRP3, P2RX7, PANX1, PSTPIP1, PYCARD, SUGT1, TXN, TXNIP